Metabolic network rhea_THEPD of Thermofilum pendens (strain DSM 2475 / Hrk 5): one group of reactions.

- NAD(P)H-hydrate epimerase: (6S)-NADHX <=> (6R)-NADHX [generic compartment 1]. Genes: TPEN_RS08410
- NAD(P)H-hydrate epimerase: (6S)-NADPHX <=> (6R)-NADPHX [generic compartment 1]. Genes: TPEN_RS08410

Group: Isomerases: racemases and epimerases (EC 5.1)
